Organism: Neobacillus bataviensis. Proteins placed by automatic annotation (unreviewed entries).

Sub-pathway: N(2)-acetyl-L-ornithine from L-glutamate
Step 1 of 4: amino-acid N-acetyltransferase (EC 2.3.1.1); glutamate N-acetyltransferase (EC 2.3.1.35). Genes: argJ (FB550_113154, A0A561CTR9), argJ (FB550_101662, A0A561DZ41)
  L-glutamate + acetyl-CoA = N-acetyl-L-glutamate + CoA + H(+) [RHEA:24292]
  N(2)-acetyl-L-ornithine + L-glutamate = N-acetyl-L-glutamate + L-ornithine [RHEA:15349]
Step 2 of 4: acetylglutamate kinase (EC 2.7.2.8). Genes: argB (FB550_113155, A0A561CUA0), argB (FB550_101663, A0A561DZ72)
  N-acetyl-L-glutamate + ATP = N-acetyl-L-glutamyl 5-phosphate + ADP [RHEA:14629]
Step 3 of 4: N-acetyl-gamma-glutamyl-phosphate reductase (EC 1.2.1.38). Genes: argC (FB550_113153, A0A561CU84), argC (FB550_101661, A0A561DZ32)
  N-acetyl-L-glutamate 5-semialdehyde + phosphate + NADP(+) = N-acetyl-L-glutamyl 5-phosphate + NADPH + H(+) [RHEA:21588]
Step 4 of 4: acetylornithine transaminase (EC 2.6.1.11). Genes: argD (FB550_113156, A0A561CTT4), argD (FB550_101664, A0A561DZ40)
  N(2)-acetyl-L-ornithine + 2-oxoglutarate = N-acetyl-L-glutamate 5-semialdehyde + L-glutamate [RHEA:18049]

Sub-pathway: carbamoyl phosphate from bicarbonate
Step 1 of 1: carbamoyl-phosphate synthase (glutamine-hydrolyzing) (EC 6.3.5.5). Genes: carA (FB550_113157, A0A561CU57), carA (FB550_10987, A0A561D583), carA (FB550_101921, A0A561DZU8)
  hydrogencarbonate + L-glutamine + 2 ATP + H2O = carbamoyl phosphate + L-glutamate + 2 ADP + phosphate + 2 H(+) [RHEA:18633]
  L-glutamine + H2O = L-glutamate + NH4(+) [RHEA:15889]
Step 1 of 1: carbamoyl-phosphate synthase (glutamine-hydrolyzing) (EC 6.3.5.5); carbamoyl-phosphate synthase (ammonia) (EC 6.3.4.16). Genes: carB (FB550_113158, A0A561CTV2), carB (FB550_10986, A0A561D5D9), carB (FB550_101920, A0A561DZX1)
  hydrogencarbonate + L-glutamine + 2 ATP + H2O = carbamoyl phosphate + L-glutamate + 2 ADP + phosphate + 2 H(+) [RHEA:18633]
  hydrogencarbonate + NH4(+) + 2 ATP = carbamoyl phosphate + 2 ADP + phosphate + 2 H(+) [RHEA:18029]

Sub-pathway: L-arginine from L-ornithine and carbamoyl phosphate
Step 2 of 3: argininosuccinate synthase (EC 6.3.4.5). Genes: argG (FB550_113160, A0A561CUD1)
  L-citrulline + L-aspartate + ATP = 2-(N(omega)-L-arginino)succinate + AMP + diphosphate + H(+) [RHEA:10932]
Step 3 of 3: argininosuccinate lyase (EC 4.3.2.1). Genes: argH (FB550_11594, A0A561CR37), argH (FB550_113161, A0A561CUV7)
  2-(N(omega)-L-arginino)succinate = fumarate + L-arginine [RHEA:24020]

Not placed at a step:
Other members. Genes: argR (FB550_102333, A0A561DSG0)

Pathway: L-arginine biosynthesis (amino-acid biosynthesis) in Neobacillus bataviensis.
